Organism: Fervidicella metallireducens AeB. Proteins placed by automatic annotation (unreviewed entries).

Sub-pathway: XMP from IMP
Step 1 of 1: IMP dehydrogenase (EC 1.1.1.205). Genes: guaB (Q428_01790, A0A017RYC0)
  IMP + NAD(+) + H2O = XMP + NADH + H(+) [RHEA:11708]

Pathway: XMP biosynthesis via de novo pathway (purine metabolism) in Fervidicella metallireducens AeB.
